L-arginine biosynthesis in Streptomyces griseoloalbus

Class: Amino-acid biosynthesis. Proteins placed by automatic annotation (unreviewed entries).

Sub-pathway: N(2)-acetyl-L-ornithine from L-glutamate
Step 1 of 4: amino-acid N-acetyltransferase (EC 2.3.1.1); glutamate N-acetyltransferase (EC 2.3.1.35). Genes: argJ (FHS32_005821, A0A7W8BVQ2)
  L-glutamate + acetyl-CoA = N-acetyl-L-glutamate + CoA + H(+) [RHEA:24292]
  N(2)-acetyl-L-ornithine + L-glutamate = N-acetyl-L-glutamate + L-ornithine [RHEA:15349]
Step 2 of 4: acetylglutamate kinase (EC 2.7.2.8). Genes: argB (FHS32_005822, A0A7W8BWL9)
  N-acetyl-L-glutamate + ATP = N-acetyl-L-glutamyl 5-phosphate + ADP [RHEA:14629]
Step 3 of 4: N-acetyl-gamma-glutamyl-phosphate reductase (EC 1.2.1.38). Genes: argC (FHS32_005820, A0A7W8BUB2)
  N-acetyl-L-glutamate 5-semialdehyde + phosphate + NADP(+) = N-acetyl-L-glutamyl 5-phosphate + NADPH + H(+) [RHEA:21588]
Step 4 of 4: acetylornithine transaminase (EC 2.6.1.11). Genes: argD (FHS32_005823, A0A7W8BTA0)
  N(2)-acetyl-L-ornithine + 2-oxoglutarate = N-acetyl-L-glutamate 5-semialdehyde + L-glutamate [RHEA:18049]

Sub-pathway: carbamoyl phosphate from bicarbonate
Step 1 of 1: carbamoyl-phosphate synthase (glutamine-hydrolyzing) (EC 6.3.5.5). Genes: carA (FHS32_005918, A0A7W8FCA1)
  hydrogencarbonate + L-glutamine + 2 ATP + H2O = carbamoyl phosphate + L-glutamate + 2 ADP + phosphate + 2 H(+) [RHEA:18633]
  L-glutamine + H2O = L-glutamate + NH4(+) [RHEA:15889]
Step 1 of 1: carbamoyl-phosphate synthase (glutamine-hydrolyzing) (EC 6.3.5.5); carbamoyl-phosphate synthase (ammonia) (EC 6.3.4.16). Genes: carB (FHS32_005919, A0A7W8BT80)
  hydrogencarbonate + L-glutamine + 2 ATP + H2O = carbamoyl phosphate + L-glutamate + 2 ADP + phosphate + 2 H(+) [RHEA:18633]
  hydrogencarbonate + NH4(+) + 2 ATP = carbamoyl phosphate + 2 ADP + phosphate + 2 H(+) [RHEA:18029]

Sub-pathway: L-arginine from L-ornithine and carbamoyl phosphate
Step 2 of 3: argininosuccinate synthase (EC 6.3.4.5). Genes: argG (FHS32_005830, A0A7W8BSY6)
  L-citrulline + L-aspartate + ATP = 2-(N(omega)-L-arginino)succinate + AMP + diphosphate + H(+) [RHEA:10932]
Step 3 of 3: argininosuccinate lyase (EC 4.3.2.1). Genes: argH (FHS32_005831, A0A7W8BUM4)
  2-(N(omega)-L-arginino)succinate = fumarate + L-arginine [RHEA:24020]

Not placed at a step:
Other members. Genes: argR (FHS32_005824, A0A7W8FD12)
